preQ0 biosynthesis in Corynebacterium pseudopelargi
Subsystem of Corynebacterium-Pseudopelargi (paromita98/RECONSTRUCTION-OF-GENOME-SCALE-METABOLIC-MODEL), a genome-scale metabolic model of Corynebacterium pseudopelargi. It holds 5 reactions and 1 gene.

reaction | equation | compartment | EC | gene rule | PMID
rxn00299_c0: GTP 7,8-8,9-dihydrolase | H2O + GTP → 2 H+ + Formate + 7,8-Dihydroneopterin 3'-triphosphate | cytosol | 3.5.4.16 | NZ_CP033898_1_320431_320985 | -
rxn03419_c0: formamidopyrimidine nucleoside triphosphate amidohydrolase | H2O + Formamidopyrimidine nucleoside triphosphate ⇌ H+ + Formate + 2,5-Diaminopyrimidine nucleoside triphosphate | cytosol | 3.5.4.16 | NZ_CP033898_1_320431_320985 | -
rxn03421_c0: 2,5-Diaminopyrimidine nucleoside triphosphate mutase | 2,5-Diaminopyrimidine nucleoside triphosphate ⇌ 2,5-Diamino-6-(5'-triphosphoryl-3',4'-trihydroxy-2'-oxopentyl)- amino-4-oxopyrimidine | cytosol | 3.5.4.16 | NZ_CP033898_1_320431_320985 | -
rxn03174_c0: 2-Amino-4-hydroxy-6-(erythro-1,2,3-trihydroxypropyl) dihydropteridine triphosphate hydrolase | 2,5-Diamino-6-(5'-triphosphoryl-3',4'-trihydroxy-2'-oxopentyl)- amino-4-oxopyrimidine → H2O + 7,8-Dihydroneopterin 3'-triphosphate | cytosol | 3.5.4.16 | NZ_CP033898_1_320431_320985 | -
rxn00302_c0: GTP 8,9-hydrolase | H2O + GTP → H+ + Formamidopyrimidine nucleoside triphosphate | cytosol | 3.5.4.16 | NZ_CP033898_1_320431_320985 | -